Organism: Plasmodium falciparum

Inferred computationally, by protein orthology, from the curated human pathway; names of forms and residue numbers follow that pathway's proteins.

Steps (the source gives no order):

1. arginine + H2O => ornithine + urea [ARG2]
H2O + L-Arg → Urea + L-Orn
Location: mitochondrial matrix
Enzyme or catalyst: ARG2 trimer, arginase activity (EC 3.5.3.1)
Where:
  L-Arg = L-argininium(1+)
  L-Orn = L-ornithinium(1+)
  ARG2 trimer = complex of 6 Mn2+, 3 ARG2
PMID: 9686347, 12859189, 8898077

2. arginine + H2O => ornithine + urea [ARG1]
L-Arg + H2O → Urea + L-Orn
Location: cytosol
Enzyme or catalyst: ARG1 trimer, arginase activity (EC 3.5.3.1)
Where:
  ARG1 trimer = complex of 6 Mn2+, 3 ARG1
PMID: 7649538, 16141327

Members (1): ARG

These steps make up the pathway: Urea cycle
Reactome R-PFA-70635; GO: urea cycle (GO:0000050)

Part of: Amino acid and derivative metabolism